ω- hydroxylation of laurate

Organism: Manihot esculenta
Source: CassavaCyc enzyme list, placed on PMN pathways by enzyme name (computationally predicted pathway/genome database)

Steps:
1. laurate + NADH + dioxygen + H+ => 12-hydroxylaurate + NAD+ + H2O (EC 1.14.13; RXN-11336)
   no enzyme is linked to this step in the database
2. laurate + NADPH + dioxygen + H+ => 11-hydroxydodecanoate + NADP+ + H2O (EC 1.14.13; RXN-11340)
   enzyme: laurate 11-monooxygenase, encoded by Manes.10G112800, Manes.10G113100, Manes.10G113200, Manes.02G193833, Manes.09G060860, Manes.08G019000, Manes.08G019050, Manes.08G019100, Manes.08G019200, Manes.08G019300, Manes.08G019400, Manes.08G019501

Genes (12): Manes.10G112800, Manes.10G113100, Manes.10G113200, Manes.02G193833, Manes.09G060860, Manes.08G019000, Manes.08G019050, Manes.08G019100, Manes.08G019200, Manes.08G019300, Manes.08G019400, Manes.08G019501

Identifier: PWY-6468
Pathway class: Unusual Fatty Acid Biosynthesis
Evidence in the reference record: computational

Summary (from the reference record of this pathway):
Omega fatty acids are hypothesized to play a role in cell signaling processes. They also present an alternate route for fatty acid metabolism. Mammalian omega hydroxylases such as the ones in rat and humans have shown to be responsible for the metabolism of arachidonic acid to its omega hydroxy derivatives reviewed here [PMID 11513330]. Fatty acid monooxygenases found in tubers were speculated to play a part in plant defense, as they form suberin. Their role in suberization during wound healing in tubers was demonstrated in studies conducted in 1978 [PMID 16662431], [PMID 710415]. Subsequently omega fatty acid hydroxylases have been demonstrated to play a role in plant defense in the model plant Arabidopsis [PMID 17868380]. Vicia sativa seedlings hydroxylate ω-1 laurate exclusively at the methyl terminus, and this has helped in the development of an experimental system to study the stereochemistry and regioselectivity of fatty acid hydroxylases. A single cytochrome P-450 isoenzyme from Vicia sativa microsomes are able to ω-hydroxylaurate and in-chain unsaturated analogs, and to epoxygenate 11-dodecenoic acid [PMID 1543735]. 11-Dodecynoic acid is a potent and specific inactivator of Vicia sativa [PMID 3341756] and Helianthus tuberosus lauric ω-hydroxylases [PMID 6742847].
